Pathway: Type II diabetes mellitus - Petaurus breviceps papuanus (sugar glider)
KEGG pathway pbrv04930
Organism: Petaurus breviceps papuanus (sugar glider) (Eukaryotes > Animals > Mammals > other Metatheria)
Projected from a reference pathway through KEGG orthologs, so not all of it need apply to this organism.
Class: Human Diseases > Endocrine and metabolic disease

Interactions and regulation (reference wiring, genes placed by orthology)
  Key: -> activation, -| inhibition, => induced expression, =| repressed expression, --- binding, -+- dissociation, ..> indirect effect, -/- lost interaction, ... state change.
  INS -> INSR
  INSR -> IRS1; IRS1/IRS2/IRS4
  INSR ..> MAPK3/MAPK1
  IRS1/IRS2/IRS4 -> PIK3CB group (PIK3CB, PIK3CD, PIK3CA, PIK3R2, PIK3R1, 138165020 [PIK3R1_2_3], 138165383 [PIK3R1_2_3])
  PIK3CB group ..> MTOR; PRKCZ
  PRKCZ -| IRS1/IRS2/IRS4 (phosphorylation)
  MTOR -| IRS1/IRS2/IRS4 (phosphorylation)
  IRS1 -> PIK3CB group
  MAPK3/MAPK1 ..> IRS1/IRS2/IRS4
  TNF ..> IKBKB; MAPK8/MAPK9/MAPK10; MTOR
  MAPK8/MAPK9/MAPK10 -| IRS1/IRS2/IRS4 (phosphorylation)
  MAPK8/MAPK9/MAPK10 is linked to Fatty acid (relation type not given)
  IKBKB -| IRS1/IRS2/IRS4 (phosphorylation)
  IKBKB is linked to Fatty acid (relation type not given)
  SOCS1 group (SOCS1, SOCS2, SOCS3, SOCS4) -| IRS1/IRS2/IRS4; INSR
  PRKCE/PRKCD -| IRS1/IRS2/IRS4 (phosphorylation)
  PRKCE/PRKCD is linked to D-Glucose (relation type not given)
  PDX1 => INS
  ABCC8 is linked to ATP (relation type not given)
  ABCC8 ..> CACNA1A group (CACNA1A, CACNA1B, CACNA1C, CACNA1D, CACNA1E, CACNA1G)
  CACNA1A group is linked to INS via Calcium cation
  KCNJ11 is linked to ATP and Potassium cation (relation type not given)
  KCNJ11 ..> CACNA1A group
  MAFA => INS
  SLC2A2 is linked to D-Glucose (relation type not given)
  HK1 group (HK1, HK2, HK3, GCK, 138148653 [HK]) is linked to D-Glucose (relation type not given)
  HK1 group ..> PKM/PKLR
  PKM/PKLR is linked to Pyruvate (relation type not given)

Genes
  HK1 (138148651): hexokinase [K00844; EC 2.7.1.1]
  138148653: hexokinase [K00844; EC 2.7.1.1]
  HK2 (138152146): hexokinase [K00844; EC 2.7.1.1]
  HK3 (138153392): hexokinase [K00844; EC 2.7.1.1]
  PKM (138145603): pyruvate kinase [K00873; EC 2.7.1.40]
  PIK3CB (138142833): phosphatidylinositol-4,5-bisphosphate 3-kinase catalytic subunit alpha/beta/delta [K00922; EC 2.7.1.153]
  PIK3CD (138154225): phosphatidylinositol-4,5-bisphosphate 3-kinase catalytic subunit alpha/beta/delta [K00922; EC 2.7.1.153]
  PIK3CA (138174464): phosphatidylinositol-4,5-bisphosphate 3-kinase catalytic subunit alpha/beta/delta [K00922; EC 2.7.1.153]
  PIK3R2 (138143450): phosphoinositide-3-kinase regulatory subunit alpha/beta/delta [K02649]
  138165020: phosphoinositide-3-kinase regulatory subunit alpha/beta/delta [K02649]
  138165383: phosphoinositide-3-kinase regulatory subunit alpha/beta/delta [K02649]
  PIK3R1 (138167502): phosphoinositide-3-kinase regulatory subunit alpha/beta/delta [K02649]
  TNF (138150294): tumor necrosis factor superfamily, member 2 [K03156]
  CACNA1A (138157405): voltage-dependent calcium channel P/Q type alpha-1A [K04344]
  MAPK3 (138142603): (RefSeq) mitogen-activated protein kinase 3 isoform X1 [K04371; EC 2.7.11.24]
  MAPK1 (138171419): (RefSeq) mitogen-activated protein kinase 1 [K04371; EC 2.7.11.24]
  MAPK8 (138145585): (RefSeq) mitogen-activated protein kinase 8 isoform X1 [K04440; EC 2.7.11.24]
  MAPK9 (138153422): (RefSeq) mitogen-activated protein kinase 9 isoform X1 [K04440; EC 2.7.11.24]
  MAPK10 (138165197): (RefSeq) mitogen-activated protein kinase 10 isoform X1 [K04440; EC 2.7.11.24]
  INS (138176514): insulin [K04526]
  INSR (138164361): (RefSeq) insulin receptor isoform X1 [K04527; EC 2.7.10.1]
  SOCS1 (138159570): suppressor of cytokine signaling 1 [K04694]
  SOCS2 (138166686): suppressor of cytokine signaling 2 [K04695]
  SOCS3 (138152355): suppressor of cytokine signaling 3 [K04696]
  SOCS4 (138156857): suppressor of cytokine signaling 4 [K04697]
  CACNA1B (138149548): voltage-dependent calcium channel N type alpha-1B [K04849]
  CACNA1C (138165915): voltage-dependent calcium channel L type alpha-1C [K04850]
  CACNA1D (138158247): voltage-dependent calcium channel L type alpha-1D [K04851]
  CACNA1E (138150970): voltage-dependent calcium channel R type alpha-1E [K04852]
  CACNA1G (138145884): voltage-dependent calcium channel T type alpha-1G [K04854]
  KCNJ11 (138149956): potassium inwardly-rectifying channel subfamily J member 11 [K05004]
  ABCC8 (138149961): ATP-binding cassette subfamily C (CFTR/MRP) member 8 [K05032]
  PRKCD (138166991): (RefSeq) protein kinase C delta type [K06068; EC 2.7.11.13]
  IRS2 (138165782): insulin receptor substrate 2 [K07187]
  IRS4 (138170994): insulin receptor substrate 2 [K07187]
  MTOR (138154328): (RefSeq) serine\/threonine-protein kinase mTOR [K07203; EC 2.7.11.1]
  IKBKB (138152084): (RefSeq) inhibitor of nuclear factor kappa-B kinase subunit beta isoform X1 [K07209; EC 2.7.11.10]
  ADIPOQ (138162330): adiponectin [K07296]
  SLC2A2 (138157885): MFS transporter, SP family, solute carrier family 2 (facilitated glucose transporter), member 2 [K07593]
  PDX1 (138155178): insulin promoter factor 1 [K07594]
  MAFA (138167935): transcription factor MAFA [K07595]
  PKLR (138153729): pyruvate kinase isozymes R/L [K12406; EC 2.7.1.40]
  GCK (138149245): glucokinase [K12407; EC 2.7.1.2]
  IRS1 (138174346): insulin receptor substrate 1 [K16172]
  PRKCE (138148800): (RefSeq) protein kinase C epsilon type [K18050; EC 2.7.11.13]
  PRKCZ (138154194): (RefSeq) protein kinase C zeta type isoform X1 [K18952; EC 2.7.11.13]
